Organism: Calamus simplicifolius
Source: MapMan bin assignment (PLAZA 5.0)

EEF1 aminoacyl-tRNA binding factor activity (9):
CALSI_Maker00000696, CALSI_Maker00009380, CALSI_Maker00009753, CALSI_Maker00020478, CALSI_Maker00028779, CALSI_Maker00038849, CALSI_Maker00039035, CALSI_Maker00046015, CALSI_Maker00047286

EEF2 mRNA-translocation factor activity (13):
CALSI_Maker00013645, CALSI_Maker00018512, CALSI_Maker00042403, CALSI_Maker00018508, CALSI_Maker00042417, CALSI_Maker00010445, CALSI_Maker00003920, CALSI_Maker00038942, CALSI_Maker00045431, CALSI_Maker00049377, CALSI_Maker00016526, CALSI_Maker00043161, CALSI_Maker00033892

EEF5 poly-P/G factor activity (18):
CALSI_Maker00001084, CALSI_Maker00001765, CALSI_Maker00002962, CALSI_Maker00009463, CALSI_Maker00014462, CALSI_Maker00017065, CALSI_Maker00021232, CALSI_Maker00025090, CALSI_Maker00025356, CALSI_Maker00027246, CALSI_Maker00028635, CALSI_Maker00033339, CALSI_Maker00034723, CALSI_Maker00037311, CALSI_Maker00045740, CALSI_Maker00046742, CALSI_Maker00047954, CALSI_Maker00050252

MapMan bin: Protein biosynthesis > translation elongation
Identifier: 17.5
Parent bin: Protein biosynthesis
Child terms with annotated genes: Protein biosynthesis > translation elongation > eEF1 aminoacyl-tRNA binding factor activity (9); Protein biosynthesis > translation elongation > eEF2 mRNA-translocation factor activity (13); Protein biosynthesis > translation elongation > eEF5 poly-P/G elongation factor activity (18)
